Other glycan degradation - Megalopta genalis
KEGG pathway mgen00511
Organism: Megalopta genalis (Eukaryotes > Animals > Insects > Hymenoptera)
The steps and any description are KEGG's general ones. This genome's genes are matched to them by orthology.
Class: Metabolism > Glycan biosynthesis and metabolism

Genes
* 117219754: beta-galactosidase [K12309; EC 3.2.1.23]
* Hexo1 (117228051): chitooligosaccharidolytic beta-N-acetylglucosaminidase [K12373; EC 3.2.1.52]
* 117218547: hexosaminidase D-like [K14459; EC 3.2.1.52]
* 117226022: hexosaminidase D-like [K14459; EC 3.2.1.52]
* fdl (117223870): probable beta-hexosaminidase fdl isoform X1 [K20730; EC 3.2.1.52]
* alpha-Man-IIb (117227024): alpha-mannosidase 2 [K01191; EC 3.2.1.24]
* LManII (117220507): lysosomal alpha-mannosidase isoform X1 [K12311; EC 3.2.1.24]
* beta-Man (117226661): beta-mannosidase [K01192; EC 3.2.1.25]
* Fuca (117221548): alpha-L-fucosidase isoform X1 [K01206; EC 3.2.1.51]
* 117217345: lysosomal acid glucosylceramidase-like [K01201; EC 3.2.1.45]
* 117217511: putative glucosylceramidase 3 isoform X1 [K01201; EC 3.2.1.45]
* 117217512: putative glucosylceramidase 3 [K01201; EC 3.2.1.45]
* 117228325: lysosomal acid glucosylceramidase-like [K01201; EC 3.2.1.45]
* 117230101: lysosomal acid glucosylceramidase-like isoform X1 [K01201; EC 3.2.1.45]
